Peroxisome - Prodigiosinella aquatilis
KEGG pathway prod04146
Organism: Prodigiosinella aquatilis (Prokaryotes > Bacteria > Enterobacteria > Prodigiosinella)
The steps and any description are KEGG's general ones. This genome's genes are matched to them by orthology.
Class: Cellular Processes > Transport and catabolism

Peroxisomes are essential organelles that play a key role in redox signalling and lipid homeostasis. They contribute to many crucial metabolic processes such as fatty acid oxidation, biosynthesis of ether lipids and free radical detoxification. The biogenesis of peroxisomes starts with the early peroxins PEX3, PEX16 and PEX19 and proceeds via several steps. The import of membrane proteins into peroxisomes needs PEX19 for recognition, targeting and insertion via docking at PEX3. Matrix proteins in the cytosol are recognized by peroxisomal targeting signals (PTS) and transported to the docking complex at the peroxisomal membrane. Peroxisomes' deficiencies lead to severe and often fatal inherited peroxisomal disorders (PD). PDs are usually classified in two groups. The first group is disorders of peroxisome biogenesis which include Zellweger syndrome, and the second group is single peroxisomal enzyme deficiencies.

## Genes
* icd (PCO85_10235): NADP-dependent isocitrate dehydrogenase [K00031; EC 1.1.1.42]
* fadD (PCO85_10475): long-chain-fatty-acid--CoA ligase FadD [K01897; EC 6.2.1.3]
* nudC (PCO85_01450): NAD(+) diphosphatase [K03426; EC 3.6.1.22]
* sodA (PCO85_00900): superoxide dismutase [Mn] [K04564; EC 1.15.1.1]
